Organism: Oceanispirochaeta crateris K2, genome GCF_008329965.1 (Spirochaetota); 1 of 25 orthologous groups of one pathway present.

- Fha1, Type VI secretion system component, contains N-terminal FHA domain (COG3456): EXM22_RS15110 (WP_149487317.1, 182 aa)
Not found in this genome: TssA (COG3515), TssB (COG3516), TssC (COG3517), TssD (COG3157), TssE (COG3518), TssF (COG3519), TssG (COG3520), TssI (COG3501), TssJ (COG3521), TssK (COG3522), TssL (COG3455), TssM (COG3523), TssN (COG6047), TssO (COG6048), PAAR (COG4104), TagF (COG3913), TagJ (COG4455), TagO (COG6040), Tai4 (COG6045), Tsi6 (COG6042), Tsi6 (COG6043), TsiV (COG6046), Tae4 (COG6044), VasL (COG6041)

Pathway or system: Type VI secretion system.
